A KEGG organism pathway
Organism: Alistipes sp. dk3624 (Prokaryotes > Bacteria > Bacteroidota > Alistipes)
The steps and any description are KEGG's general ones. This genome's genes are matched to them by orthology.

Reaction sequence 1 (genes listed for only part of it):
Step 1: GTP => 2,5-Diamino-6-(5-phospho-D-ribosylamino)pyrimidin-4(3H)-one. GTP + 4 H2O <=> Formate + 2,5-Diamino-6-(5-phospho-D-ribosylamino)pyrimidin-4(3H)-one + 2 Orthophosphate (R00425, EC 3.5.4.25). Catalysed by 3,4-dihydroxy 2-butanone 4-phosphate synthase / GTP cyclohydrolase II: GFH31_02275.
Step 2: 2,5-Diamino-6-(5-phospho-D-ribosylamino)pyrimidin-4(3H)-one => 5-Amino-6-(5'-phosphoribosylamino)uracil. Reaction R03459. No gene is listed for this step.
Step 3: 5-Amino-6-(5'-phosphoribosylamino)uracil => 5-Amino-6-(5'-phospho-D-ribitylamino)uracil. Reaction R03458. No gene is listed for this step.
Step 4: 5-Amino-6-(5'-phospho-D-ribitylamino)uracil => 5-Amino-6-(1-D-ribitylamino)uracil. Reaction R07280. No gene is listed for this step.
Step 5: New starting compound: D-Ribulose 5-phosphate => L-3,4-Dihydroxybutan-2-one 4-phosphate. D-Ribulose 5-phosphate <=> L-3,4-Dihydroxybutan-2-one 4-phosphate + Formate (R07281, EC 4.1.99.12). Catalysed by 3,4-dihydroxy 2-butanone 4-phosphate synthase / GTP cyclohydrolase II: GFH31_02275.
Step 6: 5-Amino-6-(1-D-ribitylamino)uracil + L-3,4-Dihydroxybutan-2-one 4-phosphate => 6,7-Dimethyl-8-(D-ribityl)lumazine. 5-Amino-6-(1-D-ribitylamino)uracil + L-3,4-Dihydroxybutan-2-one 4-phosphate <=> 6,7-Dimethyl-8-(D-ribityl)lumazine + 2 H2O + Orthophosphate (R04457, EC 2.5.1.78). Catalysed by 6,7-dimethyl-8-ribityllumazine synthase: GFH31_03980.
Step 7: 6,7-Dimethyl-8-(D-ribityl)lumazine => Riboflavin. 2 6,7-Dimethyl-8-(D-ribityl)lumazine <=> Riboflavin + 5-Amino-6-(1-D-ribitylamino)uracil (R00066, EC 2.5.1.9). Catalysed by riboflavin synthase: GFH31_08900.
Step 8: Riboflavin => FMN. ATP + Riboflavin <=> ADP + FMN (R00549, EC 2.7.1.26). Catalysed by riboflavin kinase / FMN adenylyltransferase: GFH31_12030.
Step 9: FMN => FAD. ATP + FMN <=> Diphosphate + FAD (R00161, EC 2.7.7.2). Catalysed by riboflavin kinase / FMN adenylyltransferase: GFH31_12030.

Further reactions:
- FMN => Reduced FMN. Reduced FMN + NAD+ <=> FMN + NADH + H+ (R05705, EC 1.5.1.39). Catalysed by FMN reductase [NAD(P)H]: GFH31_09690.
- Dimethylallyl phosphate + Reduced FMN => Prenylated FMNH2. Dimethylallyl phosphate + Reduced FMN <=> Prenylated FMNH2 + Orthophosphate (R11225, EC 2.5.1.129). Catalysed by flavin prenyltransferase: GFH31_07740.
- FMN => Reduced FMN. Reduced FMN + NADP+ <=> FMN + NADPH + H+ (R05706, EC 1.5.1.38, 1.5.1.39). Catalysed by FMN reductase (NADPH): GFH31_08290; FMN reductase [NAD(P)H]: GFH31_09690.

Compounds on the reference map, across all species:
FAD; GTP; FMN; D-Ribulose 5-phosphate; Dimethylallyl diphosphate; Riboflavin; Ribitol; Reduced riboflavin; 5-Amino-6-(5'-phosphoribosylamino)uracil; 2,5-Diamino-6-(5-phospho-D-ribosylamino)pyrimidin-4(3H)-one; FADH2; Prenol; Lumichrome; Reduced FMN; Dimethylbenzimidazole; 6,7-Dimethyl-8-(D-ribityl)lumazine; 5-Amino-6-(5'-phospho-D-ribitylamino)uracil; 5-Amino-6-(1-D-ribitylamino)uracil; 7-Hydroxy-6-methyl-8-ribityllumazine; L-3,4-Dihydroxybutan-2-one 4-phosphate; 2-Amino-5-formylamino-6-(5-phospho-D-ribosylamino)pyrimidin-4(3H)-one; 2,5-Diamino-6-(5-phospho-D-ribitylamino)pyrimidin-4(3H)-one; Dimethylallyl phosphate; Prenylated FMNH2

Name of this pathway: Riboflavin metabolism - Alistipes sp. dk3624
KEGG pathway ald00740
Class: Metabolism > Metabolism of cofactors and vitamins

Related pathways:
- Pentose phosphate pathway; Pentose and glucuronate interconversions; Purine metabolism; Porphyrin metabolism; Terpenoid backbone biosynthesis
